Glycolate biosynthesis in Marinobacter maroccanus

Class: Organic acid metabolism. Proteins placed by automatic annotation (unreviewed entries).

Sub-pathway: glycolate from 2-phosphoglycolate
Step 1 of 1: phosphoglycolate phosphatase (EC 3.1.3.18). Genes: KEHDKFFH_14645 (A0A2S5Z7L8)
  2-phosphoglycolate + H2O = glycolate + phosphate [RHEA:14369]
